# Glycolysis / Gluconeogenesis - Tenacibaculum pacificus
KEGG pathway tpac00010
Organism: Tenacibaculum pacificus (Prokaryotes > Bacteria > Bacteroidota > Tenacibaculum)
The steps and any description are KEGG's general ones. This genome's genes are matched to them by orthology.
Class: Metabolism > Carbohydrate metabolism

Gluconeogenesis, oxaloacetate => fructose-6P (module M00003, complete in this genome):
Step 1: Oxaloacetate => Phosphoenolpyruvate. ATP + Oxaloacetate <=> ADP + Phosphoenolpyruvate + CO2 (R00341, EC 4.1.1.49). Catalysed by phosphoenolpyruvate carboxykinase (ATP): pckA (PG913_10600).
Step 2: Phosphoenolpyruvate <=> 2-Phospho-D-glycerate. 2-Phospho-D-glycerate <=> Phosphoenolpyruvate + H2O (R00658, EC 4.2.1.11). Catalysed by enolase 1/2/3: eno (PG913_09090).
Step 3: 2-Phospho-D-glycerate <=> 3-Phospho-D-glycerate (R01518, EC 5.4.2.12). Catalysed by 2,3-bisphosphoglycerate-independent phosphoglycerate mutase: gpmI (PG913_01830).
Step 4: 3-Phospho-D-glycerate <=> 3-Phospho-D-glyceroyl phosphate. ATP + 3-Phospho-D-glycerate <=> ADP + 3-Phospho-D-glyceroyl phosphate (R01512, EC 2.7.2.3). Catalysed by phosphoglycerate kinase: PG913_00730.
Step 5: 3-Phospho-D-glyceroyl phosphate <=> D-Glyceraldehyde 3-phosphate. D-Glyceraldehyde 3-phosphate + Orthophosphate + NAD+ <=> 3-Phospho-D-glyceroyl phosphate + NADH + H+ (R01061, EC 1.2.1.12). Catalysed by glyceraldehyde 3-phosphate dehydrogenase (phosphorylating): gap (PG913_04460), PG913_04840.
Step 6: D-Glyceraldehyde 3-phosphate <=> Glycerone phosphate (R01015, EC 5.3.1.1). Catalysed by triosephosphate isomerase (TIM): tpiA (PG913_09910).
Step 7: Glycerone phosphate + D-Glyceraldehyde 3-phosphate <=> D-Fructose 1,6-bisphosphate. D-Fructose 1,6-bisphosphate <=> Glycerone phosphate + D-Glyceraldehyde 3-phosphate (R01068, EC 4.1.2.13). Catalysed by fructose-bisphosphate aldolase, class II: fbaA (PG913_02335).
Step 8: D-Fructose 1,6-bisphosphate => D-Fructose 6-phosphate. D-Fructose 1,6-bisphosphate + H2O <=> D-Fructose 6-phosphate + Orthophosphate (R00762, EC 3.1.3.11). Catalysed by fructose-1,6-bisphosphatase I: fbp (PG913_12245).

Pyruvate oxidation, pyruvate => acetyl-CoA (module M00307, complete in this genome):
Step 1: Pyruvate + Thiamin diphosphate => 2-(alpha-Hydroxyethyl)thiamine diphosphate. Pyruvate + Thiamin diphosphate <=> 2-(alpha-Hydroxyethyl)thiamine diphosphate + CO2 (R00014, EC 1.2.4.1). Catalysed by pyruvate dehydrogenase E1 component subunit alpha: pdhA (PG913_10215); pyruvate dehydrogenase E1 component subunit beta: PG913_11395.
Step 2: 2-(alpha-Hydroxyethyl)thiamine diphosphate + Enzyme N6-(lipoyl)lysine <=> [Dihydrolipoyllysine-residue acetyltransferase] S-acetyldihydrolipoyllysine + Thiamin diphosphate (R03270, EC 1.2.4.1). Catalysed by pyruvate dehydrogenase E1 component subunit alpha: pdhA; pyruvate dehydrogenase E1 component subunit beta: PG913_11395.
Step 3: [Dihydrolipoyllysine-residue acetyltransferase] S-acetyldihydrolipoyllysine <=> Acetyl-CoA + Enzyme N6-(dihydrolipoyl)lysine. Acetyl-CoA + Enzyme N6-(dihydrolipoyl)lysine <=> CoA + [Dihydrolipoyllysine-residue acetyltransferase] S-acetyldihydrolipoyllysine (R02569, EC 2.3.1.12). Catalysed by pyruvate dehydrogenase E2 component (dihydrolipoyllysine-residue acetyltransferase): PG913_10220.
- Alternative to steps 1-3: Pyruvate => Acetyl-CoA. Pyruvate + CoA + NAD+ <=> Acetyl-CoA + CO2 + NADH + H+ (R00209, EC 1.2.1.104). Catalysed by pyruvate dehydrogenase E1 component subunit alpha: pdhA; pyruvate dehydrogenase E1 component subunit beta: PG913_11395; dihydrolipoyl dehydrogenase: lpdA (PG913_04650), lpdA (PG913_10380); pyruvate dehydrogenase E2 component (dihydrolipoyllysine-residue acetyltransferase): PG913_10220.
Step 4: Enzyme N6-(dihydrolipoyl)lysine <=> Enzyme N6-(lipoyl)lysine. Enzyme N6-(dihydrolipoyl)lysine + NAD+ <=> Enzyme N6-(lipoyl)lysine + NADH + H+ (R07618, EC 1.8.1.4). Catalysed by dihydrolipoyl dehydrogenase: lpdA.

Glycolysis (Embden-Meyerhof pathway), glucose => pyruvate (module M00001, partly present):
Step 1: alpha-D-Glucose => alpha-D-Glucose 6-phosphate. Reaction R01786 or R02189 or R09085. No gene is listed for this step.
Step 2: alpha-D-Glucose 6-phosphate <=> D-Fructose 6-phosphate (R13199, EC 5.3.1.9). Catalysed by glucose-6-phosphate isomerase: pgi (PG913_00685).
Step 3: D-Fructose 6-phosphate => D-Fructose 1,6-bisphosphate. Reaction R00756 or R05805. No gene is listed for this step.
Step 4: D-Fructose 1,6-bisphosphate <=> Glycerone phosphate + D-Glyceraldehyde 3-phosphate. Reaction R01068 (fbaA), as in step 7 of module M00003.
Step 5: Glycerone phosphate <=> D-Glyceraldehyde 3-phosphate. Reaction R01015 (tpiA), as in step 6 of module M00003.
Step 6: D-Glyceraldehyde 3-phosphate <=> 3-Phospho-D-glyceroyl phosphate. Reaction R01061 (gap, PG913_04840), as in step 5 of module M00003.
Step 7: 3-Phospho-D-glyceroyl phosphate <=> 3-Phospho-D-glycerate. Reaction R01512 (PG913_00730), as in step 4 of module M00003.
Step 8: 3-Phospho-D-glycerate <=> 2-Phospho-D-glycerate. Reaction R01518 (gpmI), as in step 3 of module M00003.
Step 9: 2-Phospho-D-glycerate <=> Phosphoenolpyruvate. Reaction R00658 (eno), as in step 2 of module M00003.
Step 10: Phosphoenolpyruvate => Pyruvate. ATP + Pyruvate <=> ADP + Phosphoenolpyruvate (R00200, EC 2.7.1.40). Catalysed by pyruvate kinase: pyk (PG913_11885).

Further reactions:
- alpha-D-Glucose 6-phosphate <=> beta-D-Glucose 6-phosphate (R02739, EC 5.3.1.9). Catalysed by glucose-6-phosphate isomerase: pgi.
- alpha-D-Glucose 6-phosphate <=> beta-D-Fructose 6-phosphate (R02740, EC 5.3.1.9). Catalysed by glucose-6-phosphate isomerase: pgi.
- Acetate => Acetyl-CoA. ATP + Acetate + CoA <=> AMP + Diphosphate + Acetyl-CoA (R00235, EC 6.2.1.1). Catalysed by acetyl-CoA synthetase: acs (PG913_03805).
- Acetaldehyde <=> Acetate. Acetaldehyde + NAD+ + H2O <=> Acetate + NADH + H+ (R00710, EC 1.2.1.3). Catalysed by aldehyde dehydrogenase (NAD+): PG913_11240.
- D-Glucose 1-phosphate <=> alpha-D-Glucose 6-phosphate (R00959, EC 5.4.2.2). Catalysed by phosphoglucomutase: PG913_04955.

Modules complete in this genome:
- Glycolysis, core module involving three-carbon compounds (M00002)
- Gluconeogenesis, oxaloacetate => fructose-6P (M00003)
- Pyruvate oxidation, pyruvate => acetyl-CoA (M00307)
